Agmatine biosynthesis in Pseudomonas graminis

Class: Amine and polyamine biosynthesis. Proteins placed by automatic annotation (unreviewed entries).

Sub-pathway: agmatine from L-arginine
Step 1 of 1: arginine decarboxylase (EC 4.1.1.19). Genes: speA (FX982_02118, A0A6M8MJG8)
  L-arginine + H(+) = agmatine + CO2 [RHEA:17641]
